Mycolic acid biosynthesis in Brevibacterium ravenspurgense

Class: Lipid metabolism. Proteins placed by automatic annotation (unreviewed entries).

Member: enoyl-[acyl-carrier-protein] reductase (NADH) (EC 1.3.1.9). Genes: inhA (Bravens_01199, A0A150H7T7)
  a 2,3-saturated acyl-[ACP] + NAD(+) = a (2E)-enoyl-[ACP] + NADH + H(+) [RHEA:10240]
